Thiamine diphosphate biosynthesis in Thinocorus orbignyianus

Class: Cofactor biosynthesis. Proteins placed by automatic annotation (unreviewed entries).

Sub-pathway: thiamine diphosphate from thiamine
Step 1 of 1. Genes: Tpk1 (THIORB_R12686, A0A7L1X6A2)
  thiamine + UTP = thiamine diphosphate + UMP + H(+) [RHEA:79423]
